Prephenate biosynthesis in Alternaria alternata

Class: Metabolic intermediate biosynthesis. Proteins placed by automatic annotation (unreviewed entries).

Sub-pathway: prephenate from chorismate
Step 1 of 1: chorismate mutase (EC 5.4.99.5). Genes: CC77DRAFT_941079 (A0A177DE37)
  chorismate = prephenate [RHEA:13897]
